L-threonine biosynthesis in Amphritea atlantica

Class: Amino-acid biosynthesis. Proteins placed by automatic annotation (unreviewed entries).

Sub-pathway: L-threonine from L-aspartate
Step 1 of 5: aspartate kinase (EC 2.7.2.4). Genes: SAMN03080615_01518 (A0A1H9FZZ5), SAMN03080615_03350 (A0A1H9K741)
  L-aspartate + ATP = 4-phospho-L-aspartate + ADP [RHEA:23776]
Step 2 of 5: aspartate-semialdehyde dehydrogenase (EC 1.2.1.11). Genes: asd (SAMN03080615_01252, A0A1H9FGI5)
  L-aspartate 4-semialdehyde + phosphate + NADP(+) = 4-phospho-L-aspartate + NADPH + H(+) [RHEA:24284]
Step 3 of 5: homoserine dehydrogenase (EC 1.1.1.3). Genes: SAMN03080615_01176 (A0A1H9F0L7)
  L-homoserine + NAD(+) = L-aspartate 4-semialdehyde + NADH + H(+) [RHEA:15757]
Step 4 of 5: homoserine kinase (EC 2.7.1.39). Genes: thrB (SAMN03080615_00240, A0A1H9CYH4), thrB (SAMN03080615_00662, A0A1H9E2X7)
  L-homoserine + ATP = O-phospho-L-homoserine + ADP + H(+) [RHEA:13985]
Step 5 of 5: threonine synthase (EC 4.2.3.1). Genes: SAMN03080615_01177 (A0A1H9F0M4)
  O-phospho-L-homoserine + H2O = L-threonine + phosphate [RHEA:10840]
